3-deoxy-D-manno-octulosonate biosynthesis in Duganella guangzhouensis

Class: Carbohydrate biosynthesis. Proteins placed by automatic annotation (unreviewed entries).

Sub-pathway: 3-deoxy-D-manno-octulosonate from D-ribulose 5-phosphate
Step 2 of 3: 3-deoxy-8-phosphooctulonate synthase (EC 2.5.1.55). Genes: kdsA (GJ699_05595, A0A6I2KUS9)
  D-arabinose 5-phosphate + phosphoenolpyruvate + H2O = 3-deoxy-alpha-D-manno-2-octulosonate-8-phosphate + phosphate [RHEA:14053]
